Biotin biosynthesis in Actinacidiphila bryophytorum DS3

Genome GCF_024927965.1 (Actinomycetota); 7 of 8 orthologous groups present.

- UbiE, Ubiquinone/menaquinone biosynthesis C-methylase UbiE/MenG (COG2226): NYE86_RS00560 (WP_259436957.1, 236 aa), NYE86_RS01265 (WP_259437071.1, 312 aa), NYE86_RS08010 (WP_259438140.1, 253 aa), NYE86_RS08385 (WP_259438203.1, 208 aa), NYE86_RS09835 (WP_259438437.1, 272 aa), NYE86_RS10150 (WP_259438489.1, 301 aa), NYE86_RS10950 (WP_259438608.1, 248 aa), NYE86_RS11995 (WP_259438777.1, 266 aa), NYE86_RS13090 (WP_259438945.1, 254 aa), NYE86_RS13305 (WP_259438979.1, 241 aa), NYE86_RS14655 (WP_259439170.1, 363 aa), NYE86_RS15535 (WP_259439324.1, 262 aa), NYE86_RS16255 (WP_259442851.1, 7365 aa), NYE86_RS17575 (WP_259439673.1, 212 aa), NYE86_RS17690 (WP_259439693.1, 253 aa), NYE86_RS17950 (WP_259439737.1, 243 aa), NYE86_RS19070 (WP_259439926.1, 267 aa), NYE86_RS19470 (WP_259439993.1, 246 aa), NYE86_RS20210 (WP_259440122.1, 271 aa), NYE86_RS21695 (WP_259442913.1, 362 aa), NYE86_RS21700 (WP_259442914.1, 268 aa), NYE86_RS23385 (WP_259440679.1, 242 aa), NYE86_RS23440 (WP_259440689.1, 188 aa), NYE86_RS23905 (WP_259440762.1, 243 aa), NYE86_RS24900 (WP_259440922.1, 222 aa), NYE86_RS29945 (WP_259443043.1, 208 aa), NYE86_RS32030 (WP_259442002.1, 268 aa), NYE86_RS32090 (WP_259442009.1, 235 aa), NYE86_RS32970 (WP_259442150.1, 269 aa)
- CypX, Cytochrome P450 (COG2124; EC 1.14.14.46): NYE86_RS00390 (WP_259436930.1, 445 aa), NYE86_RS01115 (WP_259437045.1, 394 aa), NYE86_RS01745 (WP_259437157.1, 406 aa), NYE86_RS04555 (WP_259437617.1, 490 aa), NYE86_RS04560 (WP_259442689.1, 376 aa), NYE86_RS04800 (WP_259437653.1, 429 aa), NYE86_RS08430 (WP_259438210.1, 404 aa), NYE86_RS15545 (WP_259439326.1, 407 aa), NYE86_RS21810 (WP_259440403.1, 886 aa), NYE86_RS21820 (WP_259440405.1, 413 aa), NYE86_RS23260 (WP_259442937.1, 482 aa)
  a C2-C8-saturated long-chain fatty acyl-[ACP] + 2 reduced [flavodoxin] + 3 O2 = 6-carboxyhexanoyl-[ACP] + a fatty aldehyde + 2 oxidized [flavodoxin] + 3 H2O + 3 H(+)
- BioF, 7-keto-8-aminopelargonate synthetase (COG0156; EC 2.3.1.47): NYE86_RS16160 (WP_259439432.1, 387 aa)
  6-carboxyhexanoyl-[ACP] + L-alanine + H(+) = (8S)-8-amino-7-oxononanoate + holo-[ACP] + CO2
- BioA, Adenosylmethionine-8-amino-7-oxononanoate aminotransferase (COG0161; EC 2.6.1.62): NYE86_RS00235 (WP_205045403.1, 462 aa), NYE86_RS16150 (WP_259439430.1, 440 aa), NYE86_RS26570 (WP_259441180.1, 453 aa), NYE86_RS28335 (WP_259441440.1, 476 aa)
  (8S)-8-amino-7-oxononanoate + S-adenosyl-L-methionine = S-adenosyl-4-methylsulfanyl-2-oxobutanoate + (7R,8S)-7,8-diammoniononanoate
- BioD, Dethiobiotin synthetase (COG0132; EC 6.3.3.3): NYE86_RS16145 (WP_259439429.1, 243 aa)
  (7R,8S)-7,8-diammoniononanoate + CO2 + ATP = (4R,5S)-dethiobiotin + ADP + phosphate + 3 H(+)
- BioB, Biotin synthase (COG0502; EC 2.8.1.6): NYE86_RS16155 (WP_259439431.1, 399 aa)
  (4R,5S)-dethiobiotin + (sulfur carrier)-SH + 2 reduced [2Fe-2S]-[ferredoxin] + 2 S-adenosyl-L-methionine = (sulfur carrier)-H + biotin + 2 5'-deoxyadenosine + 2 L-methionine + 2 oxidized [2Fe-2S]-[ferredoxin]
- BirA2, Biotin-protein ligase (COG0340; EC 6.3.4.15): NYE86_RS30375 (WP_259441766.1, 293 aa)
  biotin + L-lysyl-[protein] + ATP = N(6)-biotinyl-L-lysyl-[protein] + AMP + diphosphate + H(+)
Not found in this genome: BioW (COG1424)
